Paraburkholderia phenoliruptrix T36S-14
=======================================

Carbohydrate-active enzymes of this genome, by CAZy family (locus or protein name [GenBank protein]).
Taxonomy ID: 252970
Lineage: cellular organisms; Bacteria; Pseudomonadati; Pseudomonadota; Betaproteobacteria; Burkholderiales; Burkholderiaceae; Paraburkholderia
Glycoside Hydrolases (GH) in 42 proteins; GlycosylTransferases (GT) in 89 proteins; Carbohydrate Esterases (CE) in 4 proteins; Carbohydrate-Binding Modules (CBM) in 12 proteins

GH2 (1): P3F88_08565 [WMY09793.1]
GH3 (1): P3F88_05435 (NagZ) [WMY09218.1]
GH8 (1): P3F88_28025 (BcsZ) [WMY10548.1]
GH13 (4): P3F88_31525 (TreY) [WMY11184.1]; P3F88_24685 [WMY12575.1]; P3F88_24690 [WMY12576.1]; P3F88_31500 (TreS) [WMY11179.1]
GH15 (2): P3F88_22715 [WMY12207.1]; P3F88_12975 [WMY07186.1]
GH19 (1): P3F88_14205 [WMY07418.1]
GH23 (4): P3F88_01095 [WMY08411.1]; P3F88_04240 [WMY09000.1]; P3F88_31795 [WMY11237.1]; P3F88_01035 [WMY08399.1]
GH23+CBM50+CBM50 (1): P3F88_05575 [WMY09240.1]
GH28 (1): P3F88_26700 [WMY10308.1]
GH31 (1): P3F88_07670 [WMY09634.1]
GH33 (1): P3F88_12105 [WMY10050.1]
GH37 (2): P3F88_24205 (TreF) [WMY12484.1]; P3F88_24345 (TreA) [WMY12509.1]
GH42 (1): P3F88_22275 [WMY12125.1]
GH71 (1): P3F88_25045 [WMY12782.1]
GH73 (1): P3F88_00805 (FlgJ) [WMY08354.1]
GH73+CBM50 (1): P3F88_03625 [WMY08882.1]
GH77 (1): P3F88_31520 (MalQ) [WMY11183.1]
GH102 (1): P3F88_02120 [WMY08599.1]
GH103 (1): P3F88_04975 (MltB) [WMY09987.1]
GH108 (1): P3F88_19450 [WMY11602.1]
GH133 (1): P3F88_18710 [WMY11466.1]
GH176 (1): P3F88_23900 [WMY12424.1]
GHnc (6): P3F88_18715 [WMY11467.1]; P3F88_21100 [WMY11901.1]; P3F88_18300 [WMY08195.1]; P3F88_07105 [WMY09527.1]; P3F88_24740 [WMY12586.1]; P3F88_09610 (MltG) [WMY06569.1]
GHnc+GH13 (1): P3F88_31495 [WMY11178.1]
GT2 (21): P3F88_27435 [WMY10435.1]; P3F88_08255 [WMY09737.1]; P3F88_27820 [WMY10509.1]; P3F88_27850 [WMY10515.1]; P3F88_00935 [WMY08379.1]; P3F88_04455 [WMY09036.1]; P3F88_23130 [WMY12280.1]; P3F88_18500 [WMY11427.1]; P3F88_09020 [WMY09879.1]; P3F88_08625 [WMY09804.1]; P3F88_23840 [WMY12413.1]; P3F88_08550 [WMY09790.1]; P3F88_28015 (BcsA) [WMY10546.1]; P3F88_10355 [WMY10033.1]; P3F88_12885 [WMY07168.1]; P3F88_09720 [WMY06589.1]; P3F88_14600 [WMY07482.1]; P3F88_14685 [WMY07499.1]; P3F88_12900 [WMY07171.1]; P3F88_12890 [WMY07169.1]; P3F88_12870 [WMY07165.1]
GT4 (34): P3F88_25025 [WMY12639.1]; P3F88_15440 [WMY07642.1]; P3F88_15375 [WMY07630.1]; P3F88_08530 [WMY09786.1]; P3F88_27425 [WMY10433.1]; P3F88_15330 [WMY10072.1]; P3F88_15295 [WMY10071.1]; P3F88_05525 [WMY09231.1]; P3F88_27860 [WMY10517.1]; P3F88_27675 [WMY10482.1]; P3F88_15355 [WMY07626.1]; P3F88_08605 [WMY09800.1]; P3F88_08600 [WMY09799.1]; P3F88_27830 [WMY10511.1]; P3F88_00635 [WMY08320.1]; P3F88_25035 [WMY12641.1]; P3F88_08615 [WMY09802.1]; P3F88_15380 [WMY07631.1]; P3F88_08525 [WMY09785.1]; P3F88_27445 [WMY10437.1]; P3F88_14730 [WMY07508.1]; P3F88_14735 [WMY07509.1]; P3F88_09660 [WMY06579.1]; P3F88_09735 [WMY06590.1]; P3F88_09740 [WMY06591.1]; P3F88_12680 [WMY07131.1]; P3F88_14710 (fragment) [WMY07504.1]; P3F88_14605 [WMY07483.1]; P3F88_10060 [WMY06651.1]; P3F88_14690 [WMY07500.1]; P3F88_14680 [WMY07498.1]; P3F88_12880 [WMY07167.1]; P3F88_14700 [WMY07502.1]; P3F88_14675 [WMY07497.1]
GT4+GT4 (1): P3F88_09775 [WMY06598.1]
GT5 (2): P3F88_24390 (GlgA) [WMY12517.1]; P3F88_11660 (GlgA) [WMY06946.1]
GT9 (6): P3F88_14585 (WaaC) [WMY10069.1]; P3F88_27855 [WMY10516.1]; P3F88_03365 (WaaF) [WMY08831.1]; P3F88_27840 (WaaF) [WMY10513.1]; P3F88_13830 (WaaC) [WMY07347.1]; P3F88_15275 [WMY07612.1]
GT19 (1): P3F88_08005 (LpxB) [WMY09693.1]
GT20 (3): P3F88_05515 (OtsA) [WMY09229.1]; P3F88_09650 (OtsA) [WMY06577.1]; P3F88_13280 (OtsA) [WMY07244.1]
GT21 (2): P3F88_10205 (HpnI) [WMY10028.1]; P3F88_10175 (HpnI) [WMY06672.1]
GT28 (1): P3F88_02250 (MurG) [WMY08619.1]
GT30 (1): P3F88_14575 (WaaA) [WMY07478.1]
GT35 (1): P3F88_28480 [WMY10633.1]
GT41 (2): P3F88_00570 [WMY08307.1]; P3F88_06250 [WMY09364.1]
GT51 (4): P3F88_01575 [WMY08495.1]; P3F88_02715 (MtgA) [WMY08708.1]; P3F88_10575 [WMY10034.1]; P3F88_09865 [WMY06616.1]
GT83 (1): P3F88_09035 [WMY09882.1]
GT104 (1): P3F88_05455 (EarP) [WMY09222.1]
GT119 (2): P3F88_02245 (FtsW) [WMY08618.1]; P3F88_17670 (RodA) [WMY08073.1]
GT121 (1): P3F88_12875 [WMY07166.1]
GTnc (5): P3F88_09725 [WMY10021.1]; P3F88_15340 [WMY07623.1]; P3F88_28835 (fragment) [WMY10702.1]; P3F88_11795 [WMY06973.1]; P3F88_14705 [WMY07503.1]
CE4 (2): P3F88_28545 [WMY10646.1]; P3F88_10795 (PuuE) [WMY06786.1]
CE9 (1): P3F88_16605 (NagA) [WMY07866.1]
CE11 (1): P3F88_02285 (LpxC) [WMY08626.1]
CBM48+GH13 (4): P3F88_31505 (GlgB) [WMY11180.1]; P3F88_24510 (GlgX) [WMY12540.1]; P3F88_31515 (TreZ) [WMY11182.1]; P3F88_31510 (GlgX) [WMY11181.1]
CBM50 (6): P3F88_28495 [WMY10636.1]; P3F88_05710 [WMY09264.1]; P3F88_09205 [WMY09913.1]; P3F88_08910 (LysM) [WMY09857.1]; P3F88_25855 [WMY10150.1]; P3F88_26315 [WMY10234.1]